One subsystem of EMBL GEMs Dechloromonas denitrificans ATCC BAA 841, a genome-scale metabolic model of Dechloromonas denitrificans ATCC BAA 841: 6 reactions and 3 genes.
The model file names no subsystems; reactions are grouped by the subsystem or pathway that their identifiers have in BiGG, VMH, KEGG or MetaCyc, so a group may be only a fragment of its pathway.

1. Fatty acid  CoA ligase  hexadecanoate, EC 6.2.1.3
   ATP + CoA + Hexadecanoate (n-C16:0) => AMP + Palmitoyl-CoA (n-C16:0CoA) + Diphosphate  (cytosol)
   Genes: WP_066879269.1 or WP_066882934.1 or WP_066886957.1

2. Fatty acid  CoA ligase  hexadecenoate
   ATP + CoA + Hexadecenoate (n-C16:1) => AMP + Hexadecenoyl-CoA (n-C16:1CoA) + Diphosphate  (cytosol)
   Genes: WP_066879269.1 or WP_066886957.1

3. Fatty acid  CoA ligase  octadecanoate, EC 6.2.1.3
   ATP + CoA + Octadecanoate (n-C18:0) => AMP + Diphosphate + Stearoyl-CoA (n-C18:0CoA)  (cytosol)
   Genes: WP_066879269.1

4. Fatty acid  CoA ligase  octadecenoate
   ATP + CoA + Octadecenoate (n-C18:1) => AMP + Octadecenoyl-CoA (n-C18:1CoA) + Diphosphate  (cytosol)
   Genes: WP_066879269.1 or WP_066886957.1

5. Fatty-acid--CoA ligase
   ATP + CoA + Arachidic acid => AMP + Diphosphate + Arachidyl coenzyme A  (cytosol)
   Genes: WP_066879269.1

6. Fatty-acid--CoA ligase (octanoate), EC 6.2.1.3
   ATP + CoA + Octanoate (n-C8:0) => AMP + Octanoyl-CoA (n-C8:0CoA) + Diphosphate  (cytosol)
   Genes: WP_066879269.1

Subsystem: Fatty acid activation